Nutrient uptake > sulfur assimilation > sulfate assimilation
Prasinoderma coloniale, MapMan bin assignment (PLAZA 5.0)

Identifier: 25.2.1
Parent bin: Nutrient uptake > sulfur assimilation
Child terms with annotated genes: Nutrient uptake > sulfur assimilation > sulfate assimilation > ATP sulfurylase (APS) (1); Nutrient uptake > sulfur assimilation > sulfate assimilation > adenosine phosphosulfate kinase (APK) (1); Nutrient uptake > sulfur assimilation > sulfate assimilation > Fd-dependent sulfite reductase (SIR) (1)

Nutrient uptake > sulfur assimilation > sulfate assimilation > ATP sulfurylase (APS) (1):
- PRCOL_00006192

Nutrient uptake > sulfur assimilation > sulfate assimilation > adenosine phosphosulfate kinase (APK) (1):
- PRCOL_00000153

Nutrient uptake > sulfur assimilation > sulfate assimilation > Fd-dependent sulfite reductase (SIR) (1):
- PRCOL_00002318
